# Carbohydrate metabolism > plastidial glycolysis > triosephosphate isomerase

Organism: Zostera marina
Source: MapMan bin assignment (PLAZA 5.0)

Genes assigned to this bin (1):
- Zosma06g29310

Identifier: 3.12.3
Parent bin: Carbohydrate metabolism > plastidial glycolysis
